L-kynurenine degradation in Pseudooceanicola pacificus

Class: Amino-acid degradation. Proteins placed by automatic annotation (unreviewed entries).

Sub-pathway: L-alanine and anthranilate from L-kynurenine
Step 1 of 1: kynureninase (EC 3.7.1.3). Genes: kynU (GLS40_14060, A0A844W8F0)
  3-hydroxy-L-kynurenine + H2O = 3-hydroxyanthranilate + L-alanine + H(+) [RHEA:25143]
  L-kynurenine + H2O = anthranilate + L-alanine + H(+) [RHEA:16813]
